UDP-N-acetyl-alpha-D-glucosamine biosynthesis in Gulbenkiania mobilis

Class: Nucleotide-sugar biosynthesis. Proteins placed by automatic annotation (unreviewed entries).

Sub-pathway: UDP-N-acetyl-alpha-D-glucosamine from N-acetyl-alpha-D-glucosamine 1-phosphate
Step 1 of 1: UDP-N-acetylglucosamine diphosphorylase (EC 2.7.7.23); glucosamine-1-phosphate N-acetyltransferase (EC 2.3.1.157). Genes: glmU (Ga0061063_0761, A0A0K6GT27)
  N-acetyl-alpha-D-glucosamine 1-phosphate + UTP + H(+) = UDP-N-acetyl-alpha-D-glucosamine + diphosphate [RHEA:13509]
  alpha-D-glucosamine 1-phosphate + acetyl-CoA = N-acetyl-alpha-D-glucosamine 1-phosphate + CoA + H(+) [RHEA:13725]
